Organism: Lactuca sativa
Source: MapMan bin assignment (PLAZA 5.0)

Genes assigned to this bin (1):
- Lsat_1_v5_gn_2_59701

MapMan bin: Cellular respiration > oxidative phosphorylation > NADH dehydrogenase complex > non-core modules > component NDUFC2
Identifier: 2.4.1.4.7
Parent bin: Cellular respiration > oxidative phosphorylation > NADH dehydrogenase complex > non-core modules
